Organism: Zea mays Tzi8
Source: MaizeGDB_E2P2_Tzi8 E2P2 pathway table (computationally predicted pathway/genome database)

Steps:
1. L-alanine + 2-oxoglutarate <=> pyruvate + L-glutamate (EC 2.6.1.2)
   enzyme: alanine transaminase, encoded by Zm00042ab028770, Zm00042ab049610, Zm00042ab112210, Zm00042ab121260, Zm00042ab233120, Zm00042ab233130, Zm00042ab311900, Zm00042ab328810, Zm00042ab342680

Genes (9): Zm00042ab028770, Zm00042ab049610, Zm00042ab112210, Zm00042ab121260, Zm00042ab233120, Zm00042ab233130, Zm00042ab311900, Zm00042ab328810, Zm00042ab342680

The pathway described above is: L-alanine degradation III

Identifier: ALANINE-DEG3-PWY
Pathway class: L-alanine Degradation
Evidence in the reference record: computational, experimental
References: PMID 19396236

Summary (from the reference record of this pathway):
Not much was known about alanine metabolism in plants until fairly recently. It has been shown that alanine is produced in large amounts and becomes one of the most abundant amino acids in plant roots under hypoxic conditions, and that alanine concentration decreases after the plants were returned to normal oxygen conditions. It is hypothesized that during hypoxia, alanine production maybe an effective mechanism used by plants to conserve nitrogen and carbon atoms that otherwise would be lost by anaerobic fermentation. Upon return to normal oxygen conditions, alanine degradation releases the stored nitrogen and carbon pools. alanine:oxoglutarate aminotransferase (AOAT) catalyzes a reversible reaction that is involved in both biosynthesis and degradation of alanine. The Arabidopsis genome has a gene family of four AOAT genes. Two of them, AOAT1 and AOAT2 (GGAT1 and GGAT2, respectively) were shown, by in vitro assay using recombinant proteins, have four aminotransferase activities, namely glutamate:glyoxylate aminotransferase, alanine:glyoxylate aminotransferase, glutamate:pyruvate aminotransferase and AOAT. The two recombinant proteins exhibited very similar Km values towards amino acid substrates glutamate and alanine, as well as the oxoacid substrates glyoxylate, pyruvate and 2-oxoglutarate. Among the four enzyme activities, glutamate:glyoxylate aminotransferase and alanine:glyoxylate aminotransferase activities were most drastically reduced in the AOAT1 knock-out plants indicating AOAT1 is primarily involved in photorespiration. In agreement with this, the enzyme is located in peroxisomes. AOAT3 (AlaAT2) is predicted located in the mitochondrion. AOAT4 (AlaAT1) is located in the cytosol. Expression of these genes is induced under hypoxic conditions. Comparison of the AOAT4 knock-out mutants with wild type plants for alanine concentration changes over hypoxic stress and the subsequent recovery indicated that AOAT4 is primarily involved in alanine breakdown during recovery from low oxygen stress. Alanine biosynthesis under hypoxia does not require AOAT4 activity. The in vivo role of AOAT2 and AOAT3 is not clear.
